KBase model GCF_000020785.1: Riboflavin metabolism
Organism: Hydrogenobaculum sp. Y04AAS1
9 reactions and 6 genes.
The model file names no subsystems; reactions are grouped by the subsystem or pathway that their identifiers have in BiGG, VMH, KEGG or MetaCyc, so a group may be only a fragment of its pathway.

- D-Ribulose5-phosphate => Formate + H+ + 3-4-dihydroxy-2-butanone4-phosphate in the cytosol. D-ribulose 5-phosphate formate-lyase (L-3,4-dihydroxybutan-2-one 4-phosphate-forming) (EC 4.1.99.12), encoded by HY04AAS1_RS06765.
- 4--1-D-Ribitylamino-5-aminouracil + 3-4-dihydroxy-2-butanone4-phosphate <=> 2 H2O + Phosphate + H+ + 6-7-Dimethyl-8--1-D-ribityllumazine in the cytosol. 5-amino-6-(D-ribitylamino)uracil butanedionetransferase (EC 2.5.1.78), encoded by HY04AAS1_RS02770.
- H+ + 2 6-7-Dimethyl-8--1-D-ribityllumazine => Riboflavin + 4--1-D-Ribitylamino-5-aminouracil in the cytosol. 6,7-Dimethyl-8-(1-D-ribityl)lumazine:6,7-dimethyl-8-(1-D-ribityl)lumazine 2,3-butanediyltransferase (EC 2.5.1.9), encoded by HY04AAS1_RS04290.
- ATP + Riboflavin <=> ADP + FMN + H+ in the cytosol. ATP:riboflavin 5'-phosphotransferase (EC 2.7.1.26), encoded by HY04AAS1_RS06415.
- ATP + FMN => PPi + FAD in the cytosol. ATP:FMN adenylyltransferase (EC 2.7.7.2), encoded by HY04AAS1_RS06415.
- 3 H2O + GTP => PPi + Formate + 3 H+ + 2,5-Diamino-6-(5'-phosphoribosylamino)-4-pyrimidineone in the cytosol. GTP 7,8-8,9-dihydrolase (diphosphate-forming) (EC 3.5.4.25), encoded by HY04AAS1_RS06765.
- H2O + H+ + 2,5-Diamino-6-(5'-phosphoribosylamino)-4-pyrimidineone => NH3 + 5-Amino-6--5-phosphoribosylaminouracil in the cytosol. 2,5-Diamino-6-hydroxy-4-(5-phosphoribosylamino)-pyrimidine 2-aminohydrolase (EC 3.5.4.26), encoded by HY04AAS1_RS00350 and HY04AAS1_RS02555.
- NADP + 5-Amino-6--5-phosphoribitylaminouracil <=> NADPH + H+ + 5-Amino-6--5-phosphoribosylaminouracil in the cytosol. 5-amino-6-(5-phosphoribitylamino)uracil:NADP+ 1'-oxidoreductase (EC 1.1.1.193), encoded by HY04AAS1_RS00350 and HY04AAS1_RS02555.
- H2O + 5-Amino-6--5-phosphoribitylaminouracil => Phosphate + 4--1-D-Ribitylamino-5-aminouracil in the cytosol. pyrimidine phosphatase (EC 3.1.3.-, 3.1.3.104), no gene assigned.

Genes: HY04AAS1_RS06765, HY04AAS1_RS06415, HY04AAS1_RS02770, HY04AAS1_RS04290, HY04AAS1_RS00350, HY04AAS1_RS02555